# Lipopolysaccharide biosynthesis - Mycobacterium malmoense
KEGG pathway mmam00540
Organism: Mycobacterium malmoense (Prokaryotes > Bacteria > Actinomycetota > Mycobacterium)
Genes are placed on KEGG's reference pathway by orthology. The organism may not use every step.
Class: Metabolism > Glycan biosynthesis and metabolism

Reactions
  Sedoheptulose 7-phosphate <=> D-glycero-beta-D-manno-Heptose 7-phosphate (R05645, EC 5.3.1.28). Catalysed by D-sedoheptulose 7-phosphate isomerase: K3U93_19690, K3U93_08295.
  D-glycero-beta-D-manno-Heptose 1,7-bisphosphate => D-glycero-beta-D-manno-Heptose 1-phosphate. D-glycero-beta-D-manno-Heptose 1,7-bisphosphate + H2O <=> D-glycero-beta-D-manno-Heptose 1-phosphate + Orthophosphate (R05647, EC 3.1.3.82). Catalysed by D-glycero-D-manno-heptose 1,7-bisphosphate phosphatase: K3U93_19685.
  Sedoheptulose 7-phosphate <=> D-glycero-alpha-D-manno-Heptose 7-phosphate (R09769, EC 5.3.1.28). Catalysed by D-sedoheptulose 7-phosphate isomerase: K3U93_19690, K3U93_08295.
  D-glycero-alpha-D-manno-Heptose 7-phosphate => D-glycero-alpha-D-manno-Heptose 1,7-bisphosphate. D-glycero-alpha-D-manno-Heptose 7-phosphate + ATP <=> D-glycero-alpha-D-manno-Heptose 1,7-bisphosphate + ADP (R09770, EC 2.7.1.168). Catalysed by D-glycero-alpha-D-manno-heptose-7-phosphate kinase: K3U93_19695.
  D-glycero-alpha-D-manno-Heptose 1,7-bisphosphate => D-glycero-alpha-D-manno-Heptose 1-phosphate. D-glycero-alpha-D-manno-Heptose 1,7-bisphosphate + H2O <=> D-glycero-alpha-D-manno-Heptose 1-phosphate + Orthophosphate (R09771, EC 3.1.3.83). Catalysed by D-glycero-D-manno-heptose 1,7-bisphosphate phosphatase: K3U93_19685.
